Lentilactobacillus parabuchneri KEM
===================================

Carbohydrate-active enzymes of this genome, by CAZy family (locus or protein name [GenBank protein]).
Taxonomy ID: 152331
Lineage: cellular organisms; Bacteria; Bacillati; Bacillota; Bacilli; Lactobacillales; Lactobacillaceae; Lentilactobacillus
Glycoside Hydrolases (GH) in 31 proteins; GlycosylTransferases (GT) in 16 proteins; Carbohydrate Esterases (CE) in 3 proteins; Carbohydrate-Binding Modules (CBM) in 4 proteins

GH2
  ILQ00_07430 (UidA) [QOJ84270.1]
  ILQ00_01640 [QOJ85345.1]
  ILQ00_03715 (UidA) [QOJ85715.1]
GH3
  ILQ00_05055 [QOJ85957.1]
GH13
  ILQ00_07400 [QOJ84264.1]
  ILQ00_07395 (GtfA) [QOJ84263.1]
  ILQ00_07515 [QOJ84286.1]
GH20
  ILQ00_03880 [QOJ86140.1]
GH25
  ILQ00_09180 [QOJ84584.1]
  ILQ00_07655 [QOJ84313.1]
  ILQ00_06120 [QOJ84029.1]
  ILQ00_03730 [QOJ85717.1]
  ILQ00_08400 [QOJ84446.1]
GH28
  ILQ00_04650 [QOJ85881.1]
GH31
  ILQ00_04740 [QOJ85897.1]
GH36
  ILQ00_03525 [QOJ85678.1]
GH59
  ILQ00_03710 [QOJ85714.1]
GH65
  ILQ00_05525 [QOJ86045.1]
  ILQ00_10085 [QOJ84743.1]
  ILQ00_02440 [QOJ85486.1]
GH73
  ILQ00_08210 [QOJ86183.1]
  ILQ00_09890 [QOJ84708.1]
  ILQ00_09885 [QOJ86200.1]
  ILQ00_02255 [QOJ85452.1]
GH78
  ILQ00_06150 [QOJ86162.1]
GH88
  ILQ00_04590 [QOJ85869.1]
GH105
  ILQ00_04640 [QOJ85879.1]
GH115
  ILQ00_01525 [QOJ85323.1]
GH154
  ILQ00_01630 [QOJ85343.1]
GHnc
  ILQ00_09135 [QOJ84576.1]
GT2
  ILQ00_01225 [QOJ85289.1]
  ILQ00_08445 [QOJ84454.1]
  ILQ00_03875 [QOJ85745.1]
  ILQ00_02545 [QOJ85504.1]
GT4
  ILQ00_03225 [QOJ85622.1]
  ILQ00_08540 [QOJ84473.1]
  ILQ00_08535 [QOJ84472.1]
  ILQ00_05870 [QOJ83982.1]
GT8
  ILQ00_06500 [QOJ84099.1]
  ILQ00_06515 [QOJ84102.1]
GT26
  ILQ00_09240 [QOJ84593.1]
GT28
  ILQ00_01110 (MurG) [QOJ85267.1]
GT51
  ILQ00_10220 [QOJ84768.1]
  ILQ00_10970 [QOJ84911.1]
GT119
  ILQ00_00865 [QOJ85222.1]
  ILQ00_00130 [QOJ85102.1]
CE4
  ILQ00_03865 [QOJ85743.1]
  ILQ00_03585 [QOJ85690.1]
CE9
  ILQ00_09225 (NagA) [QOJ84591.1]
CBM50
  ILQ00_02570 [QOJ85509.1]
  ILQ00_11140 [QOJ84944.1]
CBM50+GHnc
  ILQ00_02225 [QOJ85446.1]
CBM96
  ILQ00_01625 [QOJ85342.1]